UMP biosynthesis via salvage pathway in Aspergillus nomiae NRRL 13137

Class: Pyrimidine metabolism. Proteins placed by automatic annotation (unreviewed entries).

Sub-pathway: UMP from uridine
Step 1 of 1: uridine/cytidine kinase (EC 2.7.1.48). Genes: ANOM_003319 (A0A0L1J9I8)
  cytidine + ATP = CMP + ADP + H(+) [RHEA:24674]
  uridine + ATP = UMP + ADP + H(+) [RHEA:16825]
